ECM-receptor interaction - Camponotus floridanus (Florida carpenter ant)
KEGG pathway cfo04512
Organism: Camponotus floridanus (Florida carpenter ant) (Eukaryotes > Animals > Insects > Hymenoptera)
The steps and any description are KEGG's general ones. This genome's genes are matched to them by orthology.
Class: Environmental Information Processing > Signaling molecules and interaction

Interactions and regulation (reference wiring, genes placed by orthology)
- Col4a1 group (Col4a1, 105250620 [COL2A], 105248622 [COL4A], 105249735 [COL4A], 105254668 [COL4A], 105256899 [COL4A], 105247961 [COL9A]) activates mys/105258980 [ITGB1].
- LanB2 group (LanB2, LanB1, wb, LanA) activates mys/105258980 [ITGB1].
- Col4a1 group activates mys/105258980 [ITGB1].
- LanB2 group activates mys/105258980 [ITGB1].
- LanB2 group activates mys/105258980 [ITGB1].
- 105250842 [THBS2S] activates mys/105258980 [ITGB1].
- Col4a1 group activates mys/105258980 [ITGB1].
- Col4a1 group activates the complex of 105250785 [ITGA9] + mys/105258980 [ITGB1].
- LanB2 group activates the complex of 105250785 [ITGA9] + mys/105258980 [ITGB1].
- LanB2 group activates 105250489 [SV2] group (105250489 [SV2], 105251322 [SV2], 105253045 [SV2], 105255809 [SV2], 105256210 [SV2]).
- Col4a1 group activates mys/105258980 [ITGB1].
- Col4a1 group activates mys/105258980 [ITGB1].
- LanB2 group activates mys/105258980 [ITGB1].
- LanB2 group activates 105259251 [DAG1].
- 105251943 [AGRN] activates 105259251 [DAG1].
- LanB2 group activates the complex of mew + mys/105258980 [ITGB1].

Genes
- 105250620: collagen alpha-1(I) chain [K19719]
- 105248622: collagen alpha-1(I) chain [K06237]
- 105249735: collagen alpha-2(IV) chain isoform X1 [K06237]
- 105254668: collagen alpha-1(IV) chain [K06237]
- Col4a1 (105254669): collagen alpha-1(IV) chain [K06237]
- 105256899: flocculation protein FLO11 isoform X1 [K06237]
- 105247961: collagen alpha-2(IX) chain isoform X1 [K08131]
- wb (105251592): laminin subunit alpha-1 isoform X2 [K05637]
- LanA (105257775): laminin subunit alpha [K06240]
- LanB1 (105250996): laminin subunit beta-1 [K05636]
- LanB2 (105254284): laminin subunit gamma-1 [K05635]
- 105250842: cartilage oligomeric matrix protein [K04659]
- 105251943: agrin isoform X1 [K06254]
- 105252331: integrin alpha-4-like isoform X1 [K06483]
- mew (105258078): integrin alpha-PS1 isoform X1 [K06583]
- 105250785: integrin alpha-9 [K06585]
- mys (105249107): integrin beta-PS isoform X2 [K05719]
- 105258980: integrin beta-PS [K05719]
- 105250489: synaptic vesicle glycoprotein 2B [K06258]
- 105251322: synaptic vesicle glycoprotein 2B isoform X1 [K06258]
- 105253045: synaptic vesicle glycoprotein 2C isoform X1 [K06258]
- 105255809: synaptic vesicle glycoprotein 2B [K06258]
- 105256210: synaptic vesicle glycoprotein 2B isoform X1 [K06258]
- 105259251: uncharacterized protein LOC105259251 isoform X1 [K06265]
